Organism: Alicyclobacillus acidocaldarius subsp. acidocaldarius DSM 446. Proteins placed by automatic annotation (unreviewed entries).

Sub-pathway: L-glutamate from L-proline
Step 1 of 2: proline dehydrogenase (EC 1.5.5.2). Genes: Aaci_2524 (C8WT14)
  L-proline + a quinone = (S)-1-pyrroline-5-carboxylate + a quinol + H(+) [RHEA:23784]

Pathway: L-proline degradation into L-glutamate (amino-acid degradation) in Alicyclobacillus acidocaldarius subsp. acidocaldarius DSM 446.
